A KEGG organism pathway
Organism: Methylorubrum sp. GM97 (Prokaryotes > Bacteria > Alphaproteobacteria > Methylorubrum)
The steps and any description are KEGG's general ones. This genome's genes are matched to them by orthology.
Only part of this genome's gene assignments is listed here.

## Genes
* ppk (MSPGM_20460): polyphosphate kinase [K00937; EC 2.7.4.1]
* pnp (MSPGM_40240): polyribonucleotide nucleotidyltransferase [K00962; EC 2.7.7.8]
* papS (MSPGM_13920): poly(A) polymerase [K00970; EC 2.7.7.19]
* eno (MSPGM_27400): enolase 1/2/3 [K01689; EC 4.2.1.11]
* rho (MSPGM_14920): transcription termination factor Rho [K03628]
* hfq (MSPGM_27810): host factor-I protein [K03666]
* dnaK (MSPGM_29190): molecular chaperone DnaK [K04043]
* groL7_1 (MSPGM_33000): chaperonin GroEL [K04077; EC 5.6.1.7]
* groL7_2 (MSPGM_49060): chaperonin GroEL [K04077; EC 5.6.1.7]
* deaD (MSPGM_45660): ATP-dependent RNA helicase DeaD [K05592; EC 5.6.2.7]
* MSPGM_36430: hypothetical protein [K08300; EC 3.1.26.12]
* rppH (MSPGM_22640): putative (di)nucleoside polyphosphate hydrolase [K08311; EC 3.6.1.-]
* rhlE_1 (MSPGM_25200): ATP-dependent RNA helicase RhlE [K11927; EC 5.6.2.7]
* rnr (MSPGM_23620): ribonuclease R [K12573; EC 3.1.13.1]

Name of this pathway: RNA degradation - Methylorubrum sp. GM97
KEGG pathway metq03018
Class: Genetic Information Processing > Folding, sorting and degradation
